One subsystem of Gut microbiome atlas model msp_0656, a genome-scale metabolic model of Succinatimonas sp. UBA2849 & sp. CAG:777 (metagenomic species pangenome msp_0656): 13 reactions.
The model file names no subsystems; reactions are grouped by the subsystem or pathway that their identifiers have in BiGG, VMH, KEGG or MetaCyc, so a group may be only a fragment of its pathway.

- NADH + CO2 + 2-Oxobutyrate ⇌ NAD + D-erythro-3-Methylmalate in the cytosol. rxn00735 (EC 1.1.1.85), no gene assigned.
- H2O + Citraconate ⇌ D-erythro-3-Methylmalate in the cytosol. rxn02751, no gene assigned.
- Pyruvate + L-Valine ⇌ L-Alanine + 3-Methyl-2-oxobutanoate in the cytosol. L-Valine:pyruvate aminotransferase (EC 2.6.1.66), no gene assigned.
- H2O + Acetyl-CoA + 3-Methyl-2-oxobutanoate → CoA + H+ + 2-Isopropylmalate in the cytosol. 3-Carboxy-3-hydroxy-4-methylpentanoate 3-methyl-2-oxobutanoate-lyase (EC 2.3.3.13, 4.1.3.12), no gene assigned.
- 2-Isopropylmalate ⇌ H2O + 2-Isopropylmaleate in the cytosol. 2-Isopropylmalate hydro-lyase (EC 4.2.1.33), no gene assigned.
- 3-Isopropylmalate ⇌ H2O + 2-Isopropylmaleate in the cytosol. 3-Isopropylmalate hydro-lyase (EC 4.2.1.33), no gene assigned.
- D-Citramalate ⇌ H2O + Citraconate in the cytosol. (R)-2-Methylmalate hydro-lyase (EC 4.2.1.35), no gene assigned.
- NAD + 3-Isopropylmalate ⇌ NADH + H+ + 2-isopropyl-3-oxosuccinate in the cytosol. 3-Isopropylmalate:NAD+ oxidoreductase (EC 1.1.1.85), no gene assigned.
- NADPH + H+ + 2-Oxo-3-hydroxyisovalerate → NADP + 2,3-Dihydroxy-isovalerate in the cytosol. (R)-2,3-Dihydroxy-3-methylbutanoate:NADP+ oxidoreductase (EC 1.1.1.86), no gene assigned.
- Pyruvate + H+ + 2-Oxobutyrate → CO2 + 2-Aceto-2-hydroxybutanoate in the cytosol. 2-aceto-2-hydroxybutanoate synthase (EC 4.1.3.18), no gene assigned.
- 2-Aceto-2-hydroxybutanoate ⇌ (R)-3-Hydroxy-3-methyl-2-oxopentanoate in the cytosol. (S)-2-Aceto-2-hydroxybutanoate:NADP+ oxidoreductase (isomerizing) (EC 1.1.1.86, 5.4.99.3), no gene assigned.
- NADPH + H+ + (R)-3-Hydroxy-3-methyl-2-oxopentanoate → NADP + 2,3-Dihydroxy-3-methylvalerate in the cytosol. (R)-2,3-Dihydroxy-3-methylpentanoate:NADP+ oxidoreductase (EC 1.1.1.86), no gene assigned.
- 2,3-Dihydroxy-3-methylvalerate → H2O + 3MOP in the cytosol. (R)-2,3-Dihydroxy-3-methylpentanoate hydro-lyase (EC 4.2.1.9), no gene assigned.

Subsystem: Valine, leucine and isoleucine biosynthesis